Organism: Ehrlichia japonica. Proteins placed by automatic annotation (unreviewed entries).

Member: enoyl-[acyl-carrier-protein] reductase (NADH) (EC 1.3.1.9). Genes: fabI (EHF_0712, X5GLR7)
  a 2,3-saturated acyl-[ACP] + NAD(+) = a (2E)-enoyl-[ACP] + NADH + H(+) [RHEA:10240]
Member: beta-ketoacyl-[acyl-carrier-protein] synthase III (EC 2.3.1.180). Genes: fabH (EHF_0392, X5GAX6)
  malonyl-[ACP] + acetyl-CoA + H(+) = 3-oxobutanoyl-[ACP] + CO2 + CoA [RHEA:12080]
Member: 3-oxoacyl-[acyl-carrier-protein] reductase (EC 1.1.1.100). Genes: fabG (EHF_0596, X5GJE6)
  a (3R)-hydroxyacyl-[ACP] + NADP(+) = a 3-oxoacyl-[ACP] + NADPH + H(+) [RHEA:17397]
Member: beta-ketoacyl-[acyl-carrier-protein] synthase I (EC 2.3.1.41); beta-ketoacyl-[acyl-carrier-protein] synthase II (EC 2.3.1.179). Genes: fabF (EHF_0770, X5GJP3)
  a fatty acyl-[ACP] + malonyl-[ACP] + H(+) = a 3-oxoacyl-[ACP] + holo-[ACP] + CO2 [RHEA:22836]
  (9Z)-hexadecenoyl-[ACP] + malonyl-[ACP] + H(+) = 3-oxo-(11Z)-octadecenoyl-[ACP] + holo-[ACP] + CO2 [RHEA:55040]
Other members. Genes: acpP (EHF_0769, X5GBN0)

Pathway: fatty acid biosynthesis (lipid metabolism) in Ehrlichia japonica.
